Dimethylallyl diphosphate biosynthesis in Acidomonas methanolica NBRC 104435

Class: Isoprenoid biosynthesis. Proteins placed by automatic annotation (unreviewed entries).

Sub-pathway: dimethylallyl diphosphate from (2E)-4-hydroxy-3-methylbutenyl diphosphate
Step 1 of 1: 4-hydroxy-3-methylbut-2-enyl diphosphate reductase (EC 1.17.7.4). Genes: ispH (Amme_006_025, A0A023D159)
  dimethylallyl diphosphate + 2 oxidized [2Fe-2S]-[ferredoxin] + H2O = (2E)-4-hydroxy-3-methylbut-2-enyl diphosphate + 2 reduced [2Fe-2S]-[ferredoxin] + 2 H(+) [RHEA:24825]
  isopentenyl diphosphate + 2 oxidized [2Fe-2S]-[ferredoxin] + H2O = (2E)-4-hydroxy-3-methylbut-2-enyl diphosphate + 2 reduced [2Fe-2S]-[ferredoxin] + 2 H(+) [RHEA:24488]
